(R)-mevalonate degradation in Flavobacterium hydrocarbonoxydans

Class: Metabolic intermediate metabolism. Proteins placed by automatic annotation (unreviewed entries).

Sub-pathway: (S)-3-hydroxy-3-methylglutaryl-CoA from (R)-mevalonate
Step 1 of 1: hydroxymethylglutaryl-CoA reductase (EC 1.1.1.88). Genes: GON26_15575 (A0A6I4NMZ5)
  (R)-mevalonate + 2 NAD(+) + CoA = (3S)-3-hydroxy-3-methylglutaryl-CoA + 2 NADH + 2 H(+) [RHEA:14833]
